Glycerophospholipid metabolism in Saccharomonospora cyanea NA-134

Class: Membrane lipid metabolism. Proteins placed by automatic annotation (unreviewed entries).

Member: glycerol-3-phosphate dehydrogenase [NAD(P)(+)] (EC 1.1.1.94); glycerol-3-phosphate dehydrogenase (NAD(+)) (EC 1.1.1.8). Genes: gpsA (SaccyDRAFT_1059, H5XNE2)
  sn-glycerol 3-phosphate + NAD(+) = dihydroxyacetone phosphate + NADH + H(+) [RHEA:11092]
  sn-glycerol 3-phosphate + NADP(+) = dihydroxyacetone phosphate + NADPH + H(+) [RHEA:11096]
